EMBL GEMs Alicyclobacillus ferrooxydans TC 34: Cell Envelope Biosynthesis
Organism: Alicyclobacillus ferrooxydans TC 34
109 reactions and 58 genes.
The model file names no subsystems; reactions are grouped by the subsystem or pathway that their identifiers have in BiGG, VMH, KEGG or MetaCyc, so a group may be only a fragment of its pathway.

1. 3-oxoacyl-[acyl-carrier-protein] reductase (n-C4:0), EC 1.1.1.100
   Acetoacetyl-ACP + H+ + NADPH <-> (3R)-3-Hydroxyacyl-[acyl-carrier protein] + NADP+  (cytosol)
   Genes: WP_054967713.1 or WP_054967738.1 or WP_054968650.1 or WP_054969809.1 or WP_054969868.1

2. 3-hydroxyacyl-[acyl-carrier-protein] dehydratase (n-C4:0), EC 4.2.1.58
   (3R)-3-Hydroxyacyl-[acyl-carrier protein] -> But-2-enoyl-[acyl-carrier protein] + H2O  (cytosol)

3. Enoyl-[acyl-carrier-protein] reductase (NADH) (n-C4:0), EC 2.3.1.-
   But-2-enoyl-[acyl-carrier protein] + H+ + NADH -> Butyryl-ACP (n-C4:0ACP) + NAD+  (cytosol)

4. 3-oxoacyl-[acyl-carrier-protein] synthase (n-C6:0), EC 2.3.1.86
   Butyryl-ACP (n-C4:0ACP) + H+ + Malonyl-[acyl-carrier protein] -> 3-Oxohexanoyl-[acyl-carrier protein] + Acyl carrier protein + CO2  (cytosol)
   Genes: WP_054967712.1 or WP_054967715.1 or WP_054970743.1

5. 3-oxoacyl-[acyl-carrier-protein] reductase (n-C6:0), EC 2.3.1.86
   3-Oxohexanoyl-[acyl-carrier protein] + H+ + NADPH <-> (R)-3-Hydroxyhexanoyl-[acyl-carrier protein] + NADP+  (cytosol)
   Genes: WP_054967713.1 or WP_054967738.1 or WP_054968650.1 or WP_054969809.1 or WP_054969868.1

6. 3-hydroxyacyl-[acyl-carrier-protein] dehydratase (n-C6:0), EC 4.2.1.59
   (R)-3-Hydroxyhexanoyl-[acyl-carrier protein] -> H2O + Trans-Hex-2-enoyl-[acyl-carrier protein]  (cytosol)

7. Enoyl-[acyl-carrier-protein] reductase (NADH) (n-C6:0), EC 2.3.1.-
   H+ + NADH + Trans-Hex-2-enoyl-[acyl-carrier protein] -> Hexanoyl-ACP (n-C6:0ACP) + NAD+  (cytosol)

8. 3-oxoacyl-[acyl-carrier-protein] synthase (n-C8:0), EC 2.3.1.86
   H+ + Hexanoyl-ACP (n-C6:0ACP) + Malonyl-[acyl-carrier protein] -> 3-Oxooctanoyl-[acyl-carrier protein] + Acyl carrier protein + CO2  (cytosol)
   Genes: WP_054967712.1 or WP_054967715.1 or WP_054970743.1

9. 3-oxoacyl-[acyl-carrier-protein] reductase (n-C8:0), EC 2.3.1.86
   3-Oxooctanoyl-[acyl-carrier protein] + H+ + NADPH <-> (R)-3-Hydroxyoctanoyl-[acyl-carrier protein] + NADP+  (cytosol)
   Genes: WP_054967713.1 or WP_054967738.1 or WP_054968650.1 or WP_054969809.1 or WP_054969868.1

10. 3-hydroxyacyl-[acyl-carrier-protein] dehydratase (n-C8:0), EC 4.2.1.59
   (R)-3-Hydroxyoctanoyl-[acyl-carrier protein] -> H2O + Trans-Oct-2-enoyl-[acyl-carrier protein]  (cytosol)

11. Enoyl-[acyl-carrier-protein] reductase (NADH) (n-C8:0), EC 2.3.1.-
   H+ + NADH + Trans-Oct-2-enoyl-[acyl-carrier protein] -> NAD+ + Octanoyl-ACP (n-C8:0ACP)  (cytosol)

12. 3-oxoacyl-[acyl-carrier-protein] synthase (n-C10:0), EC 2.3.1.86
   H+ + Malonyl-[acyl-carrier protein] + Octanoyl-ACP (n-C8:0ACP) -> 3-Oxodecanoyl-[acyl-carrier protein] + Acyl carrier protein + CO2  (cytosol)
   Genes: WP_054967712.1 or WP_054967715.1 or WP_054970743.1

13. 3-oxoacyl-[acyl-carrier-protein] reductase (n-C10:0), EC 2.3.1.86
   3-Oxodecanoyl-[acyl-carrier protein] + H+ + NADPH <-> (R)-3-Hydroxydecanoyl-[acyl-carrier protein] + NADP+  (cytosol)
   Genes: WP_054967713.1 or WP_054967738.1 or WP_054968650.1 or WP_054969809.1 or WP_054969868.1

14. 3-hydroxyacyl-[acyl-carrier-protein] dehydratase (n-C10:0), EC 4.2.1.59
   (R)-3-Hydroxydecanoyl-[acyl-carrier protein] -> H2O + Trans-Dec-2-enoyl-[acyl-carrier protein]  (cytosol)

15. Trans-2-decenoyl-ACP isomerase
   Trans-Dec-2-enoyl-[acyl-carrier protein] <-> Cis-dec-3-enoyl-[acyl-carrier protein] (n-C10:1)  (cytosol)

16. 3-oxoacyl-[acyl-carrier-protein] synthase (n-C12:1), EC 2.3.1.41
   Cis-dec-3-enoyl-[acyl-carrier protein] (n-C10:1) + H+ + Malonyl-[acyl-carrier protein] -> 3-oxo-cis-dodec-5-enoyl-[acyl-carrier protein] + Acyl carrier protein + CO2  (cytosol)
   Genes: WP_054967712.1 or WP_054967715.1 or WP_054970743.1

17. 3-oxoacyl-[acyl-carrier-protein] reductase (n-C12:1), EC 1.1.1.100
   3-oxo-cis-dodec-5-enoyl-[acyl-carrier protein] + H+ + NADPH -> (R)-3-hydroxy-cis-dodec-5-enoyl-[acyl-carrier protein] + NADP+  (cytosol)
   Genes: WP_054967713.1 or WP_054967738.1 or WP_054968650.1 or WP_054969809.1 or WP_054969868.1

18. 3-hydroxyacyl-[acyl-carrier-protein] dehydratase (n-C12:1), EC 4.2.1.61
   (R)-3-hydroxy-cis-dodec-5-enoyl-[acyl-carrier protein] -> H2O + Trans-3-cis-5-dodecenoyl-[acyl-carrier protein]  (cytosol)

19. Enoyl-[acyl-carrier-protein] reductase (NADPH) (n-C12:1), EC 1.3.1.10
   H+ + NADPH + Trans-3-cis-5-dodecenoyl-[acyl-carrier protein] -> Cis-dodec-5-enoyl-[acyl-carrier protein] (n-C12:1) + NADP+  (cytosol)

20. 3-oxoacyl-[acyl-carrier-protein] synthase (n-C14:1), EC 2.3.1.41
   Cis-dodec-5-enoyl-[acyl-carrier protein] (n-C12:1) + H+ + Malonyl-[acyl-carrier protein] -> 3-oxo-cis-myristol-7-eoyl-[acyl-carrier protein] + Acyl carrier protein + CO2  (cytosol)
   Genes: WP_054967712.1 or WP_054967715.1 or WP_054970743.1

21. 3-oxoacyl-[acyl-carrier-protein] reductase (n-C14:1), EC 1.1.1.100
   3-oxo-cis-myristol-7-eoyl-[acyl-carrier protein] + H+ + NADPH -> (R)-3-hydroxy-cis-myristol-7-eoyl-[acyl-carrier protein] + NADP+  (cytosol)
   Genes: WP_054967713.1 or WP_054967738.1 or WP_054968650.1 or WP_054969809.1 or WP_054969868.1

22. 3-hydroxyacyl-[acyl-carrier-protein] dehydratase (n-C14:1), EC 4.2.1.61
   (R)-3-hydroxy-cis-myristol-7-eoyl-[acyl-carrier protein] -> H2O + Trans-3-cis-7-myristoleoyl-[acyl-carrier protein]  (cytosol)

23. Enoyl-[acyl-carrier-protein] reductase (NADH) (n-C14:1), EC 1.3.1.9
   H+ + NADH + Trans-3-cis-7-myristoleoyl-[acyl-carrier protein] -> NAD+ + Cis-tetradec-7-enoyl-[acyl-carrier protein] (n-C14:1)  (cytosol)

24. 3-oxoacyl-[acyl-carrier-protein] synthase (n-C16:1), EC 2.3.1.41
   H+ + Malonyl-[acyl-carrier protein] + Cis-tetradec-7-enoyl-[acyl-carrier protein] (n-C14:1) -> 3-oxo-cis-palm-9-eoyl-[acyl-carrier protein] + Acyl carrier protein + CO2  (cytosol)
   Genes: WP_054967712.1 or WP_054967715.1 or WP_054970743.1

25. 3-oxoacyl-[acyl-carrier-protein] reductase (n-C16:1), EC 1.1.1.100
   3-oxo-cis-palm-9-eoyl-[acyl-carrier protein] + H+ + NADPH -> (R)-3-hydroxy-cis-palm-9-eoyl-[acyl-carrier protein] + NADP+  (cytosol)
   Genes: WP_054967713.1 or WP_054967738.1 or WP_054968650.1 or WP_054969809.1 or WP_054969868.1

26. 3-hydroxyacyl-[acyl-carrier-protein] dehydratase (n-C16:1), EC 4.2.1.61
   (R)-3-hydroxy-cis-palm-9-eoyl-[acyl-carrier protein] -> H2O + Trans-3-cis-9-palmitoleoyl-[acyl-carrier protein]  (cytosol)

27. Enoyl-[acyl-carrier-protein] reductase (NADPH) (n-C16:1), EC 1.3.1.10
   H+ + NADPH + Trans-3-cis-9-palmitoleoyl-[acyl-carrier protein] -> Cis-hexadec-9-enoyl-[acyl-carrier protein] (n-C16:1) + NADP+  (cytosol)

28. 3-oxoacyl-[acyl-carrier-protein] synthase (n-C18:1), EC 2.3.1.179
   H+ + Cis-hexadec-9-enoyl-[acyl-carrier protein] (n-C16:1) + Malonyl-[acyl-carrier protein] -> 3-oxo-cis-vacc-11-enoyl-[acyl-carrier protein] + Acyl carrier protein + CO2  (cytosol)
   Genes: WP_054967712.1 or WP_054967715.1 or WP_054970743.1

29. 3-oxoacyl-[acyl-carrier-protein] reductase (n-C18:1), EC 1.1.1.100
   3-oxo-cis-vacc-11-enoyl-[acyl-carrier protein] + H+ + NADPH -> (R)-3-hydroxy-cis-vacc-11-enoyl-[acyl-carrier protein] + NADP+  (cytosol)
   Genes: WP_054967713.1 or WP_054967738.1 or WP_054968650.1 or WP_054969809.1 or WP_054969868.1

30. 3-hydroxyacyl-[acyl-carrier-protein] dehydratase (n-C18:1), EC 4.2.1.61
   (R)-3-hydroxy-cis-vacc-11-enoyl-[acyl-carrier protein] -> H2O + Trans-3-cis-11-vacceoyl-[acyl-carrier protein]  (cytosol)

31. Enoyl-[acyl-carrier-protein] reductase (NADPH) (n-C18:1), EC 1.3.1.10
   H+ + NADPH + Trans-3-cis-11-vacceoyl-[acyl-carrier protein] -> NADP+ + Cis-octadec-11-enoyl-[acyl-carrier protein] (n-C18:1)  (cytosol)

32. Acyl-[acyl-carrier-protein] synthetase  (n-C14:1), EC 6.2.1.20
   Acyl carrier protein + ATP + Tetradecenoate (n-C14:1) -> AMP + Diphosphate + Cis-tetradec-7-enoyl-[acyl-carrier protein] (n-C14:1)  (cytosol)

33. Acyl-[acyl-carrier-protein] synthetase  (n-C16:1)
   Acyl carrier protein + ATP + Hexadecenoate (n-C16:1) -> AMP + Cis-hexadec-9-enoyl-[acyl-carrier protein] (n-C16:1) + Diphosphate  (cytosol)

34. Acyl-[acyl-carrier-protein] synthetase  (n-C18:0), EC 6.2.1.20
   Acyl carrier protein + ATP + Octadecanoate (n-C18:0) -> AMP + Octadecanoyl-ACP (n-C18:0ACP) + Diphosphate  (cytosol)

35. 3-oxoacyl-[acyl-carrier-protein] synthase (n-C12:0), EC 2.3.1.86
   Decanoyl-ACP (n-C10:0ACP) + H+ + Malonyl-[acyl-carrier protein] -> 3-Oxododecanoyl-[acyl-carrier protein] + Acyl carrier protein + CO2  (cytosol)
   Genes: WP_054967712.1 or WP_054967715.1 or WP_054970743.1

36. 3-oxoacyl-[acyl-carrier-protein] reductase (n-C12:0), EC 2.3.1.86
   3-Oxododecanoyl-[acyl-carrier protein] + H+ + NADPH <-> (R)-3-Hydroxydodecanoyl-[acyl-carrier protein] + NADP+  (cytosol)
   Genes: WP_054967713.1 or WP_054967738.1 or WP_054968650.1 or WP_054969809.1 or WP_054969868.1

37. 3-hydroxyacyl-[acyl-carrier-protein] dehydratase (n-C12:0), EC 4.2.1.59
   (R)-3-Hydroxydodecanoyl-[acyl-carrier protein] -> H2O + Trans-Dodec-2-enoyl-[acyl-carrier protein]  (cytosol)

38. Enoyl-[acyl-carrier-protein] reductase (NADPH) (n-C12:0), EC 2.3.1.86
   H+ + NADPH + Trans-Dodec-2-enoyl-[acyl-carrier protein] -> Dodecanoyl-ACP (n-C12:0ACP) + NADP+  (cytosol)

39. 3-oxoacyl-[acyl-carrier-protein] synthase (n-C14:0), EC 2.3.1.86
   Dodecanoyl-ACP (n-C12:0ACP) + H+ + Malonyl-[acyl-carrier protein] -> 3-Oxotetradecanoyl-[acyl-carrier protein] + Acyl carrier protein + CO2  (cytosol)
   Genes: WP_054967712.1 or WP_054967715.1 or WP_054970743.1

40. 3-oxoacyl-[acyl-carrier-protein] reductase (n-C14:0), EC 2.3.1.86
   3-Oxotetradecanoyl-[acyl-carrier protein] + H+ + NADPH <-> (R)-3-Hydroxytetradecanoyl-[acyl-carrier protein] + NADP+  (cytosol)
   Genes: WP_054967713.1 or WP_054967738.1 or WP_054968650.1 or WP_054969809.1 or WP_054969868.1

41. 3-hydroxyacyl-[acyl-carrier-protein] dehydratase (n-C14:0), EC 4.2.1.59
   (R)-3-Hydroxytetradecanoyl-[acyl-carrier protein] -> H2O + Trans-Tetradec-2-enoyl-[acyl-carrier protein]  (cytosol)

42. Enoyl-[acyl-carrier-protein] reductase (NADH) (n-C14:0), EC 2.3.1.-
   H+ + NADH + Trans-Tetradec-2-enoyl-[acyl-carrier protein] -> Myristoyl-ACP (n-C14:0ACP) + NAD+  (cytosol)

43. 3-oxoacyl-[acyl-carrier-protein] synthase (n-C16:0), EC 2.3.1.86
   H+ + Malonyl-[acyl-carrier protein] + Myristoyl-ACP (n-C14:0ACP) -> 3-Oxohexadecanoyl-[acyl-carrier protein] + Acyl carrier protein + CO2  (cytosol)
   Genes: WP_054967712.1 or WP_054967715.1 or WP_054970743.1

44. 3-oxoacyl-[acyl-carrier-protein] reductase (n-C16:0), EC 2.3.1.86
   3-Oxohexadecanoyl-[acyl-carrier protein] + H+ + NADPH <-> R-3-hydroxypalmitoyl-[acyl-carrier protein] + NADP+  (cytosol)
   Genes: WP_054967713.1 or WP_054967738.1 or WP_054968650.1 or WP_054969809.1 or WP_054969868.1

45. 3-hydroxyacyl-[acyl-carrier-protein] dehydratase (n-C16:0), EC 4.2.1.59
   R-3-hydroxypalmitoyl-[acyl-carrier protein] -> H2O + Trans-Hexadec-2-enoyl-[acyl-carrier protein]  (cytosol)

46. Enoyl-[acyl-carrier-protein] reductase (NADH) (n-C16:0), EC 1.3.1.9
   H+ + NADH + Trans-Hexadec-2-enoyl-[acyl-carrier protein] -> NAD+ + Palmitoyl-ACP (n-C16:0ACP)  (cytosol)

47. 3-oxoacyl-[acyl-carrier-protein] synthase (n-C18:0), EC 2.3.1.41
   H+ + Malonyl-[acyl-carrier protein] + Palmitoyl-ACP (n-C16:0ACP) -> 3-Oxooctadecanoyl-[acyl-carrier protein] + Acyl carrier protein + CO2  (cytosol)
   Genes: WP_054967712.1 or WP_054967715.1 or WP_054970743.1

48. 3-oxoacyl-[acyl-carrier-protein] reductase (n-C18:0), EC 1.1.1.100
   3-Oxooctadecanoyl-[acyl-carrier protein] + H+ + NADPH <-> (R)-3-Hydroxyoctadecanoyl-[acyl-carrier protein] + NADP+  (cytosol)
   Genes: WP_054967713.1 or WP_054967738.1 or WP_054968650.1 or WP_054969809.1 or WP_054969868.1

49. 3-hydroxyacyl-[acyl-carrier-protein] dehydratase (n-C18:0), EC 4.2.1.61
   (R)-3-Hydroxyoctadecanoyl-[acyl-carrier protein] -> H2O + Trans-octadec-2-enoyl-[acyl-carrier protein]  (cytosol)

50. Enoyl-[acyl-carrier-protein] reductase (NADH) (n-C18:0), EC 1.3.1.9
   H+ + NADH + Trans-octadec-2-enoyl-[acyl-carrier protein] -> NAD+ + Octadecanoyl-ACP (n-C18:0ACP)  (cytosol)

51. Enoyl-[acyl-carrier-protein] reductase (NADPH) (n-C16:0), EC 1.3.1.10
   H+ + NADPH + Trans-Hexadec-2-enoyl-[acyl-carrier protein] -> NADP+ + Palmitoyl-ACP (n-C16:0ACP)  (cytosol)

52. D-alanine-D-alanine ligase (reversible), EC 6.3.2.4
   2 D-Alanine + ATP <-> ADP + D-Alanyl-D-alanine + H+ + Phosphate  (cytosol)
   Genes: WP_083486382.1

53. UDP-N-acetylmuramoyl-L-alanyl-D-glutamyl-meso-2,6-diaminopimeloyl-D-alanyl-D-alanine synthetase, EC 6.3.2.10
   D-Alanyl-D-alanine + ATP + UDP-N-acetylmuramoyl-L-alanyl-D-gamma-glutamyl-meso-2,6-diaminopimelate -> ADP + H+ + Phosphate + UDP-N-acetylmuramoyl-L-alanyl-D-glutamyl-meso-2,6-diaminopimeloyl-D-alanyl-D-alanine  (cytosol)
   Genes: WP_054970307.1 or WP_083486514.1

54. Phospho-N-acetylmuramoyl-pentapeptide-transferase (meso-2,6-diaminopimelate), EC 2.7.8.13
   Undecaprenyl phosphate + UDP-N-acetylmuramoyl-L-alanyl-D-glutamyl-meso-2,6-diaminopimeloyl-D-alanyl-D-alanine -> Undecaprenyl-diphospho-N-acetylmuramoyl-L-alanyl-D-glutamyl-meso-2,6-diaminopimeloyl-D-alanyl-D-alanine + UMP  (cytosol)
   Genes: WP_054967655.1

55. UDP-N-acetylglucosamine-N-acetylmuramyl-(pentapeptide)pyrophosphoryl-undecaprenol N-acetylglucosamine transferase, EC 2.4.1.227
   UDP-N-acetyl-D-glucosamine + Undecaprenyl-diphospho-N-acetylmuramoyl-L-alanyl-D-glutamyl-meso-2,6-diaminopimeloyl-D-alanyl-D-alanine -> H+ + Undecaprenyl-diphospho-N-acetylmuramoyl-(N-acetylglucosamine)-L-ala-D-glu-meso-2,6-diaminopimeloyl-D-ala-D-ala + UDP  (cytosol)
   Genes: WP_054970142.1 or WP_054970571.1

56. PBP substrate translocator
   Undecaprenyl-diphospho-N-acetylmuramoyl-(N-acetylglucosamine)-L-ala-D-glu-meso-2,6-diaminopimeloyl-D-ala-D-ala [cytosol] <-> Undecaprenyl-diphospho-N-acetylmuramoyl-(N-acetylglucosamine)-L-ala-D-glu-meso-2,6-diaminopimeloyl-D-ala-D-ala [extracellular space]
   Genes: WP_054967659.1

57. Murein polymerizing transglycosylase 2 (three linked units)
   Two linked disacharide pentapeptide murein units (uncrosslinked, middle of chain) + Undecaprenyl-diphospho-N-acetylmuramoyl-(N-acetylglucosamine)-L-ala-D-glu-meso-2,6-diaminopimeloyl-D-ala-D-ala -> H+ + Three linked disacharide pentapeptide murein units (uncrosslinked, middle of chain) + Undecaprenyl diphosphate  (extracellular space)
   Genes: WP_054967829.1

58. Murein crosslinking transpeptidase 1A:(A2pm->D-ala) (periplasm)
   Three linked disacharide pentapeptide murein units (uncrosslinked, middle of chain) -> 2 D-Alanine + Three disacharide linked murein units (pentapeptide crosslinked tetrapeptide (A2pm->D-ala) tetrapeptide corsslinked tetrapeptide (A2pm->D-ala)) (middle of chain)  (extracellular space)
   Genes: WP_054967829.1

59. Murein D,D-carboxypeptidase (murein5px4px4p) (periplasm), EC 3.4.16.4
   H2O + Three disacharide linked murein units (pentapeptide crosslinked tetrapeptide (A2pm->D-ala) tetrapeptide corsslinked tetrapeptide (A2pm->D-ala)) (middle of chain) -> D-Alanine + Three disacharide linked murein units (tetrapeptide crosslinked tetrapeptide (A2pm->D-ala) & tetrapeptide corsslinked tetrapeptide (A2pm->D-ala)) (middle of chain)  (extracellular space)
   Genes: WP_083486237.1

60. Undecaprenyl-diphosphatase (periplasm)
   H2O + Undecaprenyl diphosphate -> H+ + Phosphate + Undecaprenyl phosphate  (extracellular space)
   Genes: WP_054970719.1

61. Murein polymerizing transglycosylase
   2 Undecaprenyl-diphospho-N-acetylmuramoyl-(N-acetylglucosamine)-L-ala-D-glu-meso-2,6-diaminopimeloyl-D-ala-D-ala -> 2 H+ + Two linked disacharide pentapeptide murein units (uncrosslinked, middle of chain) + 2 Undecaprenyl diphosphate  (extracellular space)
   Genes: WP_054967829.1

62. Murein crosslinking transpeptidase 1A:(A2pm->D-ala) (periplasm)
   Two linked disacharide pentapeptide murein units (uncrosslinked, middle of chain) -> D-Alanine + Two disacharide linked murein units, pentapeptide crosslinked tetrapeptide (A2pm->D-ala) (middle of chain)  (extracellular space)
   Genes: WP_054967829.1

63. Murein D,D-carboxypeptidase (murein5px4p) (periplasm), EC 3.4.16.4
   H2O + Two disacharide linked murein units, pentapeptide crosslinked tetrapeptide (A2pm->D-ala) (middle of chain) -> D-Alanine + Two disacharide linked murein units, tetrapeptide corsslinked tetrapeptide (A2pm->D-ala) (middle of chain)  (extracellular space)
   Genes: WP_083486237.1

64. Murein crosslinking transpeptidase 1B:(A2pm->A2pm) (periplasm)
   Two linked disacharide pentapeptide murein units (uncrosslinked, middle of chain) -> D-Alanyl-D-alanine + Two disacharide linked murein units, pentapeptide corsslinked tripeptide (A2pm->A2pm) (middle of chain)  (extracellular space)
   Genes: WP_054967829.1

65. Murein D,D-carboxypeptidase (murein5p5p) (periplasm), EC 3.4.16.4
   H2O + Two linked disacharide pentapeptide murein units (uncrosslinked, middle of chain) -> D-Alanine + Two linked disacharide pentapeptide and tetrapeptide murein units (uncrosslinked, middle of chain)  (extracellular space)
   Genes: WP_083486237.1

66. Murein D,D-carboxypeptidase (murein5p4p) (periplasm), EC 3.4.16.4
   H2O + Two linked disacharide pentapeptide and tetrapeptide murein units (uncrosslinked, middle of chain) -> D-Alanine + Two linked disacharide tetrapeptide murein units (uncrosslinked, middle of chain)  (extracellular space)
   Genes: WP_083486237.1

67. Fatty-acid-CoA ligase (decanoate transport via vectoral Co-A coupling)
   ATP [cytosol] + CoA [cytosol] + Decanoate (n-C10:0) [periplasm] + H+ [periplasm] -> AMP [cytosol] + Decanoyl-CoA (n-C10:0CoA) [cytosol] + H+ [cytosol] + Diphosphate [cytosol]
   Genes: WP_054968500.1 or WP_054968509.1 or WP_054968585.1 or WP_054970605.1 or WP_054971310.1 or WP_083485925.1 or WP_083486496.1

68. Fatty-acid-CoA ligase (dodecanoate transport via vectoral Co-A coupling)
   ATP [cytosol] + CoA [cytosol] + Dodecanoate (n-C12:0) [periplasm] + H+ [periplasm] -> AMP [cytosol] + Dodecanoyl-CoA (n-C12:0CoA) [cytosol] + H+ [cytosol] + Diphosphate [cytosol]
   Genes: WP_054968500.1 or WP_054968509.1 or WP_054968585.1 or WP_054970605.1 or WP_054971310.1 or WP_083485925.1 or WP_083486496.1

69. Fatty-acid-CoA ligase (tetradecanoate transport via vectoral Co-A coupling)
   ATP [cytosol] + CoA [cytosol] + H+ [periplasm] + Tetradecanoate (n-C14:0) [periplasm] -> AMP [cytosol] + H+ [cytosol] + Diphosphate [cytosol] + Tetradecanoyl-CoA (n-C14:0CoA) [cytosol]
   Genes: WP_054968500.1 or WP_054968509.1 or WP_054968585.1 or WP_054970605.1 or WP_054971310.1 or WP_083485925.1 or WP_083486496.1

70. Fatty-acid-CoA thioesterase (tetradecanoate), EC 3.1.2.2
   H2O + Tetradecanoyl-CoA (n-C14:0CoA) -> CoA + H+ + Tetradecanoate (n-C14:0)  (cytosol)
   Genes: WP_083485999.1

71. Fatty-acid-CoA ligase (tetradecenoate transport via vectoral Co-A coupling)
   ATP [cytosol] + CoA [cytosol] + H+ [periplasm] + Tetradecenoate (n-C14:1) [periplasm] -> AMP [cytosol] + H+ [cytosol] + Diphosphate [cytosol] + Tetradecenoyl-CoA (n-C14:1CoA) [cytosol]
   Genes: WP_054968509.1 or WP_054968585.1 or WP_054970605.1 or WP_054971310.1 or WP_083485925.1 or WP_083486496.1

72. Fatty-acid-CoA ligase (hexadecanoate transport via vectoral Co-A coupling)
   ATP [cytosol] + CoA [cytosol] + H+ [periplasm] + Hexadecanoate (n-C16:0) [periplasm] -> AMP [cytosol] + H+ [cytosol] + Palmitoyl-CoA (n-C16:0CoA) [cytosol] + Diphosphate [cytosol]
   Genes: WP_054968500.1 or WP_054968509.1 or WP_054968585.1 or WP_054970605.1 or WP_054971310.1 or WP_083485925.1 or WP_083486496.1

73. Fatty-acid-CoA thioesterase (hexadecanoate), EC 3.1.2.22
   H2O + Palmitoyl-CoA (n-C16:0CoA) -> CoA + H+ + Hexadecanoate (n-C16:0)  (cytosol)
   Genes: WP_083485999.1

74. Fatty-acid-CoA ligase (hexadecenoate transport via vectoral Co-A coupling)
   ATP [cytosol] + CoA [cytosol] + H+ [periplasm] + Hexadecenoate (n-C16:1) [periplasm] -> AMP [cytosol] + H+ [cytosol] + Hexadecenoyl-CoA (n-C16:1CoA) [cytosol] + Diphosphate [cytosol]
   Genes: WP_054968509.1 or WP_054968585.1 or WP_054970605.1 or WP_054971310.1 or WP_083485925.1 or WP_083486496.1

75. Fatty-acid-CoA thioesterase (hexadecenoate)
   H2O + Hexadecenoyl-CoA (n-C16:1CoA) -> CoA + H+ + Hexadecenoate (n-C16:1)  (cytosol)
   Genes: WP_083485999.1

76. Fatty-acid-CoA ligase (octadecanoate transport via vectoral Co-A coupling)
   ATP [cytosol] + CoA [cytosol] + H+ [periplasm] + Octadecanoate (n-C18:0) [periplasm] -> AMP [cytosol] + H+ [cytosol] + Diphosphate [cytosol] + Stearoyl-CoA (n-C18:0CoA) [cytosol]
   Genes: WP_054968509.1 or WP_054968585.1 or WP_054970605.1 or WP_054971310.1 or WP_083485925.1 or WP_083486496.1

77. Fatty-acid-CoA ligase (octadecenoate transport via vectoral Co-A coupling)
   ATP [cytosol] + CoA [cytosol] + H+ [periplasm] + Octadecenoate (n-C18:1) [periplasm] -> AMP [cytosol] + H+ [cytosol] + Octadecenoyl-CoA (n-C18:1CoA) [cytosol] + Diphosphate [cytosol]
   Genes: WP_054968509.1 or WP_054968585.1 or WP_054970605.1 or WP_054971310.1 or WP_083485925.1 or WP_083486496.1

78. Fatty-acid-CoA ligase (hexanoate transport via vectoral Co-A coupling)
   ATP [cytosol] + CoA [cytosol] + H+ [periplasm] + Hexanoate (n-C6:0) [periplasm] -> AMP [cytosol] + H+ [cytosol] + Hexanoyl-CoA (n-C6:0CoA) [cytosol] + Diphosphate [cytosol]
   Genes: WP_054968500.1 or WP_054968509.1 or WP_054968585.1 or WP_054970605.1 or WP_054971310.1 or WP_083485925.1 or WP_083486496.1

79. Fatty-acid-CoA ligase (octanoate transport via vectoral Co-A coupling)
   ATP [cytosol] + CoA [cytosol] + H+ [periplasm] + Octanoate (n-C8:0) [periplasm] -> AMP [cytosol] + H+ [cytosol] + Octanoyl-CoA (n-C8:0CoA) [cytosol] + Diphosphate [cytosol]
   Genes: WP_054968500.1 or WP_054968509.1 or WP_054968585.1 or WP_054970605.1 or WP_054971310.1 or WP_083485925.1 or WP_083486496.1

80. Glucosamine-1-phosphate N-acetyltransferase, EC 2.3.1.157
   Acetyl-CoA + D-Glucosamine 1-phosphate -> N-Acetyl-D-glucosamine 1-phosphate + CoA + H+  (cytosol)
   Genes: WP_054968375.1 or WP_054969581.1

81. UDP-N-acetylglucosamine diphosphorylase, EC 2.7.7.23
   N-Acetyl-D-glucosamine 1-phosphate + H+ + UTP -> Diphosphate + UDP-N-acetyl-D-glucosamine  (cytosol)
   Genes: WP_054968375.1 or WP_054969581.1

82. UDP-N-acetylglucosamine 1-carboxyvinyltransferase, EC 2.5.1.7
   Phosphoenolpyruvate + UDP-N-acetyl-D-glucosamine -> Phosphate + UDP-N-acetyl-3-O-(1-carboxyvinyl)-D-glucosamine  (cytosol)
   Genes: WP_054967657.1 or WP_054970166.1

83. UDP-N-acetylenolpyruvoylglucosamine reductase, EC 1.3.1.98
   H+ + NADPH + UDP-N-acetyl-3-O-(1-carboxyvinyl)-D-glucosamine -> NADP+ + UDP-N-acetylmuramate  (cytosol)
   Genes: WP_054968544.1

84. UDP-N-acetylmuramoyl-L-alanine synthetase, EC 6.3.2.8
   L-Alanine + ATP + UDP-N-acetylmuramate -> ADP + H+ + Phosphate + UDP-N-acetylmuramoyl-L-alanine  (cytosol)
   Genes: WP_083486273.1

85. UDP-N-acetylmuramoyl-L-alanyl-D-glutamate synthetase, EC 6.3.2.9
   ATP + D-Glutamate + UDP-N-acetylmuramoyl-L-alanine -> ADP + H+ + Phosphate + UDP-N-acetylmuramoyl-L-alanyl-D-glutamate  (cytosol)
   Genes: WP_054967656.1

86. UDP-N-acetylmuramoyl-L-alanyl-D-glutamyl-meso-2,6-diaminopimelate synthetase, EC 6.3.2.13
   Meso-2,6-Diaminoheptanedioate + ATP + UDP-N-acetylmuramoyl-L-alanyl-D-glutamate -> ADP + H+ + Phosphate + UDP-N-acetylmuramoyl-L-alanyl-D-gamma-glutamyl-meso-2,6-diaminopimelate  (cytosol)
   Genes: WP_054967654.1 or WP_083486491.1

87. Alpha-D-glucose cytidylyltransferase, EC 2.7.7.33
   CTP + D-Glucose 1-phosphate + H+ <-> Diphosphate + CDP-glucose  (cytosol)

88. CDP glucose 4 6 dehydratase, EC 4.2.1.45
   CDP-glucose -> H2O + CDP-4-dehydro-6-deoxy-D-glucose  (cytosol)

89. CDP 4 dehydro 6 deoxyglucose reductase
   H+ + NADH + CDP-4-dehydro-6-deoxy-D-glucose -> H2O + NAD+ + CDP-4-dehydro-3-6-dideoxy-D-glucose  (cytosol)

90. CDP abequose synthase
   H+ + NADH + CDP-4-dehydro-3-6-dideoxy-D-glucose -> NAD+ + CDP-abequose  (cytosol)

91. Abequosyl transferase
   CDP-abequose + Undecaprenyl diphosphate galactose-rhamnose-mannose -> CDP + H+ + Undecaprenyl diphosphate galactose-rhamnose-mannose-abequose  (cytosol)

92. O-antigen Acetyl-Transferase
   Acetyl-CoA + Undecaprenyl diphosphate galactose-rhamnose-mannose-abequose -> CoA + Undecaprenyl diphosphate galactose-rhamnose-mannose-abequose-acetyl  (cytosol)

93. Glucose-1-phosphate thymidylyltransferase, EC 2.7.7.24
   DTTP + D-Glucose 1-phosphate + H+ -> DTDPglucose + Diphosphate  (cytosol)
   Genes: WP_054970008.1 or WP_083486415.1

94. DTDPglucose 4,6-dehydratase, EC 4.2.1.46
   DTDPglucose -> DTDP-4-dehydro-6-deoxy-D-glucose + H2O  (cytosol)
   Genes: WP_054967551.1 or WP_054970528.1 or WP_054970558.1

95. DTDP-4-dehydrorhamnose 3,5-epimerase, EC 5.1.3.13
   DTDP-4-dehydro-6-deoxy-D-glucose -> DTDP-4-dehydro-6-deoxy-L-mannose  (cytosol)
   Genes: WP_054967549.1 or WP_054970517.1

96. DTDP-4-dehydrorhamnose reductase, EC 1.1.1.133
   DTDP-4-dehydro-6-deoxy-L-mannose + H+ + NADPH -> DTDP-L-rhamnose + NADP+  (cytosol)
   Genes: WP_054967550.1 or WP_054970518.1

97. Rhamnosyl transferase
   DTDP-L-rhamnose + Undecaprenyl diphosphate galactose -> DTDP + H+ + Undecaprenyl diphosphate galactose-rhamnose  (cytosol)

98. Mannosyl transferase
   GDP-D-mannose + Undecaprenyl diphosphate galactose-rhamnose -> GDP + H+ + Undecaprenyl diphosphate galactose-rhamnose-mannose  (cytosol)

99. UTP-glucose-1-phosphate uridylyltransferase (irreversible), EC 2.7.7.9
   D-Glucose 1-phosphate + H+ + UTP -> Diphosphate + UDPglucose  (cytosol)
   Genes: WP_054970448.1 or WP_054970520.1 or WP_054971539.1

100. UDPglucose 6-dehydrogenase, EC 1.1.1.22
   H2O + 2 NAD+ + UDPglucose -> 3 H+ + 2 NADH + UDP-D-glucuronate  (cytosol)
   Genes: WP_054971513.1

101. Glutamine-fructose-6-phosphate transaminase, EC 2.6.1.16
   D-Fructose 6-phosphate + L-Glutamine -> D-Glucosamine 6-phosphate + L-Glutamate  (cytosol)
   Genes: WP_054968759.1

102. Phosphoglucosamine mutase, EC 5.4.2.10
   D-Glucosamine 1-phosphate <-> D-Glucosamine 6-phosphate  (cytosol)
   Genes: WP_054968760.1

103. Glutamate racemase, EC 5.1.1.3
   D-Glutamate <-> L-Glutamate  (cytosol)
   Genes: WP_054969719.1

104. Murein D,D-carboxypeptidase (murein5p3p) (periplasm), EC 3.4.16.4
   H2O + Two linked disacharide pentapeptide and tripeptide murein units (uncrosslinked, middle of chain) -> D-Alanine + Two linked disacharide tetrapeptide and tripeptide murein units (uncrosslinked, middle of chain)  (extracellular space)
   Genes: WP_083486237.1

105. Myo-inositol 1-phosphatase, EC 3.1.3.25
   H2O + 1D-myo-Inositol 1-phosphate -> Myo-Inositol + Phosphate  (cytosol)
   Genes: WP_054969292.1

106. Undecaprenyl-diphosphatase
   H2O + Undecaprenyl diphosphate -> H+ + Phosphate + Undecaprenyl phosphate  (cytosol)
   Genes: WP_054967963.1 or WP_054970719.1 or WP_083485916.1 or WP_083486558.1

107. Undecaprenol-phosphate galactosephosphotransferase
   2 H+ + Undecaprenyl phosphate + UDPgalactose -> UMP + Undecaprenyl diphosphate galactose  (cytosol)

108. GDP-mannose phyrophosphatase, EC 3.6.1.21
   GDP-D-mannose + H2O -> GMP + 2 H+ + D-Mannose 1-phosphate  (cytosol)

109. Mannose-1-phosphate guanylyltransferase (GDP), EC 2.7.7.22
   GDP + H+ + D-Mannose 1-phosphate -> GDP-D-mannose + Phosphate  (cytosol)
   Genes: WP_054968567.1 or WP_054970446.1 or WP_054971488.1